Tetrahydrofolate interconversion in Burkholderia mallei ATCC 23344

Class: One-carbon metabolism. Proteins placed by automatic annotation (unreviewed entries).

Member: methylenetetrahydrofolate reductase (NADH) (EC 1.5.1.54); methylenetetrahydrofolate reductase [NAD(P)H] (EC 1.5.1.20). Genes: metF (BMA2840, A0A0H2WGJ7)
  (6S)-5-methyl-5,6,7,8-tetrahydrofolate + NAD(+) = (6R)-5,10-methylene-5,6,7,8-tetrahydrofolate + NADH + H(+) [RHEA:19821]
